# Redox homeostasis > singlet oxygen-induced signalling > protein lysine N-methyltransferase (SAFE1)

Organism: Arabidopsis thaliana
Source: MapMan bin assignment (MapMan store resource 532)

Genes assigned to this bin (1):
- AT5G14260 (Rubisco methyltransferase family protein)

Identifier: 10.8.3
Parent bin: Redox homeostasis > singlet oxygen-induced signalling
